Membrane Lipid Metabolism in Hydrogenovibrio halophilus DSM 15072
Subsystem of EMBL GEMs Hydrogenovibrio halophilus DSM 15072, a genome-scale metabolic model of Hydrogenovibrio halophilus DSM 15072. It holds 33 reactions and 13 genes.
The model file names no subsystems; reactions are grouped by the subsystem or pathway that their identifiers have in BiGG, VMH, KEGG or MetaCyc, so a group may be only a fragment of its pathway.

reaction | equation | compartment | EC | gene rule | PMID
ACOAD3f: Acyl-CoA dehydrogenase (octanoyl-CoA) | Flavin adenine dinucleotide oxidized + Octanoyl-CoA (n-C8:0CoA) ⇌ Flavin adenine dinucleotide reduced + Trans-Oct-2-enoyl-CoA | cytosol | 1.3.99.3 | - | -
ECOAH3: 3-hydroxyacyl-CoA dehydratase (3-hydroxyoctanoyl-CoA) | (S)-3-Hydroxyoctanoyl-CoA ⇌ H2O + Trans-Oct-2-enoyl-CoA | cytosol | 4.2.1.74 | - | -
ACOAD4f: Acyl-CoA dehydrogenase (decanoyl-CoA) | Decanoyl-CoA (n-C10:0CoA) + Flavin adenine dinucleotide oxidized ⇌ Trans-Dec-2-enoyl-CoA + Flavin adenine dinucleotide reduced | cytosol | 1.3.99.3 | - | -
ECOAH4: 3-hydroxyacyl-CoA dehydratase (3-hydroxydecanoyl-CoA) | (S)-3-Hydroxydecanoyl-CoA ⇌ Trans-Dec-2-enoyl-CoA + H2O | cytosol | 4.2.1.74 | - | -
CTECOAI6: 3-cis-2-trans-enoyl-CoA isomerase | Tetradecenoyl-CoA (n-C14:1CoA) ⇌ Trans-Tetradec-2-enoyl-CoA | cytosol | 5.3.3.8 | WP_019895749.1 | -
ECOAH6: 3-hydroxyacyl-CoA dehydratase (3-hydroxytetradecanoyl-CoA) | (S)-3-Hydroxytetradecanoyl-CoA ⇌ H2O + Trans-Tetradec-2-enoyl-CoA | cytosol | 4.2.1.74 | - | -
CTECOAI7: 3-cis-2-trans-enoyl-CoA isomerase | Hexadecenoyl-CoA (n-C16:1CoA) ⇌ Trans-Hexadec-2-enoyl-CoA | cytosol | 5.3.3.8 | WP_019895749.1 | -
ACOAD7f: Acyl-CoA dehydrogenase (hexadecanoyl-CoA) | Flavin adenine dinucleotide oxidized + Palmitoyl-CoA (n-C16:0CoA) ⇌ Flavin adenine dinucleotide reduced + Trans-Hexadec-2-enoyl-CoA | cytosol | 1.3.99.3 | - | -
CTECOAI8: 3-cis-2-trans-enoyl-CoA isomerase | Octadecenoyl-CoA (n-C18:1CoA) ⇌ Trans-Octadec-2-enoyl-CoA | cytosol | 5.3.3.8 | WP_019895749.1 | -
ECOAH8: 3-hydroxyacyl-CoA dehydratase (3-hydroxyoctadecanoyl-CoA) | (S)-3-Hydroxyoctadecanoyl-CoA ⇌ H2O + Trans-Octadec-2-enoyl-CoA | cytosol | 4.2.1.134 | - | -
ECOAH1: 3-hydroxyacyl-CoA dehydratase (3-hydroxybutanoyl-CoA) | (S)-3-Hydroxybutanoyl-CoA ⇌ Crotonoyl-CoA + H2O | cytosol | 4.2.1.55 | - | -
HACD1i: 3-hydroxyacyl-CoA dehydrogenase (acetoacetyl-CoA) | (S)-3-Hydroxybutanoyl-CoA + Nicotinamide adenine dinucleotide → Acetoacetyl-CoA + H+ + Nicotinamide adenine dinucleotide - reduced | cytosol | 1.1.1.35 | WP_019895749.1 | -
HACD3i: 3-hydroxyacyl-CoA dehydrogenase (3-oxooctanoyl-CoA) | (S)-3-Hydroxyoctanoyl-CoA + Nicotinamide adenine dinucleotide → 3-Oxooctanoyl-CoA + H+ + Nicotinamide adenine dinucleotide - reduced | cytosol | 1.1.1.35 | WP_019895749.1 | -
HACD4i: 3-hydroxyacyl-CoA dehydrogenase (3-oxodecanoyl-CoA) | (S)-3-Hydroxydecanoyl-CoA + Nicotinamide adenine dinucleotide → 3-Oxodecanoyl-CoA + H+ + Nicotinamide adenine dinucleotide - reduced | cytosol | 1.1.1.35 | WP_019895749.1 | -
HACD6i: 3-hydroxyacyl-CoA dehydrogenase (3-oxotetradecanoyl-CoA) | (S)-3-Hydroxytetradecanoyl-CoA + Nicotinamide adenine dinucleotide → 3-Oxotetradecanoyl-CoA + H+ + Nicotinamide adenine dinucleotide - reduced | cytosol | 1.1.1.35 | WP_019895749.1 | -
HACD8i: 3-hydroxyacyl-CoA dehydrogenase (3-oxooctadecanoyl-CoA) | (S)-3-Hydroxyoctadecanoyl-CoA + Nicotinamide adenine dinucleotide → 3-Oxooctadecanoyl-CoA + H+ + Nicotinamide adenine dinucleotide - reduced | cytosol | 1.1.1.35 | WP_019895749.1 | -
ACACT8r: Acetyl-CoA acyltransferase (hexadecanoyl-CoA), (r) | 3-Oxooctadecanoyl-CoA + Coenzyme A ⇌ Acetyl-CoA + Palmitoyl-CoA (n-C16:0CoA) | cytosol | - | - | -
ACACT2r: Acetyl-CoA C-acyltransferase (butanoyl-CoA) (r) | Acetyl-CoA + Butanoyl-CoA ⇌ 3-Oxohexanoyl-CoA + Coenzyme A | cytosol | 2.3.1.9 | - | -
HACD2: 3-hydroxyacyl-CoA dehydrogenase (3-oxohexanoyl-CoA) | 3-Oxohexanoyl-CoA + H+ + Nicotinamide adenine dinucleotide - reduced ⇌ (S)-3-Hydroxyhexanoyl-CoA + Nicotinamide adenine dinucleotide | cytosol | 1.1.1.35 | - | -
HACD2i: 3-hydroxyacyl-CoA dehydrogenase (3-oxohexanoyl-CoA) | (S)-3-Hydroxyhexanoyl-CoA + Nicotinamide adenine dinucleotide → 3-Oxohexanoyl-CoA + H+ + Nicotinamide adenine dinucleotide - reduced | cytosol | 1.1.1.35 | WP_019895749.1 | -
ACCOAC: Acetyl-CoA carboxylase | Acetyl-CoA + ATP + Bicarbonate → ADP + H+ + Malonyl-CoA + Phosphate | cytosol | 6.4.1.2 | WP_019895639.1 and WP_019896005.1 and WP_019896378.1 and WP_028485360.1 | -
MCOATA: Malonyl-CoA-ACP transacylase | Acyl carrier protein + Malonyl-CoA ⇌ Coenzyme A + Malonyl-[acyl-carrier protein] | cytosol | 2.3.1.86 | WP_019895712.1 or (WP_019895712.1 and WP_019895715.1) | -
KAS14: Beta-ketoacyl-ACP synthase | Acetyl-ACP + H+ + Malonyl-[acyl-carrier protein] → Acyl carrier protein + Acetoacetyl-ACP + CO2 | cytosol | 2.3.1.86 | WP_019894727.1 or WP_019895155.1 or WP_019895711.1 or WP_019895716.1 | -
ACOATA: Acetyl-CoA ACP transacylase | Acyl carrier protein + Acetyl-CoA ⇌ Acetyl-ACP + Coenzyme A | cytosol | 2.3.1.86 | WP_019894727.1 or WP_019895155.1 or WP_019895711.1 or (WP_019895711.1 and WP_019895715.1) | -
KAS15: Beta-ketoacyl-ACP synthase (2) | Acetyl-CoA + H+ + Malonyl-[acyl-carrier protein] → Acetoacetyl-ACP + CO2 + Coenzyme A | cytosol | 2.3.1.180 | WP_019895155.1 or WP_019895711.1 | -
KAS16: 3-hydroxy-myristoyl-ACP synthesis | Dodecanoyl-ACP (n-C12:0ACP) + 2 H+ + Malonyl-[acyl-carrier protein] + Nicotinamide adenine dinucleotide phosphate - reduced → (R)-3-Hydroxytetradecanoyl-[acyl-carrier protein] + Acyl carrier protein + CO2 + Nicotinamide adenine dinucleotide phosphate | cytosol | - | (WP_019894727.1 and WP_019895714.1) or (WP_019895714.1 and WP_019895716.1) | -
MACPD: Malonyl-ACP decarboxylase | H+ + Malonyl-[acyl-carrier protein] → Acetyl-ACP + CO2 | cytosol | 4.1.1.87 | WP_019894727.1 or WP_019895155.1 or WP_019895711.1 | -
CDAPPA_EC: CDP-Diacylglycerol pyrophostatase (Ecoli) | H2O + 0.02 CDPdiacylglycerol (E coli) → CMP + 2 H+ + 0.02 Phosphatidate (E.coli) | cytosol | - | - | -
DASYN_EC: CDP-Diacylglycerol synthetase (Ecoli) | CTP + H+ + 0.02 Phosphatidate (E.coli) ⇌ Diphosphate + 0.02 CDPdiacylglycerol (E coli) | cytosol | - | WP_019896395.1 | -
HACD5: 3-hydroxyacyl-CoA dehydrogenase (3-oxododecanoyl-CoA) | 3-Oxododecanoyl-CoA + H+ + Nicotinamide adenine dinucleotide - reduced ⇌ (S)-3-Hydroxydodecanoyl-CoA + Nicotinamide adenine dinucleotide | cytosol | 1.1.1.35 | - | -
HACD5i: 3-hydroxyacyl-CoA dehydrogenase (3-oxododecanoyl-CoA) | (S)-3-Hydroxydodecanoyl-CoA + Nicotinamide adenine dinucleotide → 3-Oxododecanoyl-CoA + H+ + Nicotinamide adenine dinucleotide - reduced | cytosol | 1.1.1.35 | WP_019895749.1 | -
HACD7: 3-hydroxyacyl-CoA dehydrogenase (3-oxohexadecanoyl-CoA) | 3-Oxohexadecanoyl-CoA + H+ + Nicotinamide adenine dinucleotide - reduced ⇌ (S)-3-Hydroxyhexadecanoyl-CoA + Nicotinamide adenine dinucleotide | cytosol | 1.1.1.35 | - | -
HACD7i: 3-hydroxyacyl-CoA dehydrogenase (3-oxohexadecanoyl-CoA) | (S)-3-Hydroxyhexadecanoyl-CoA + Nicotinamide adenine dinucleotide → 3-Oxohexadecanoyl-CoA + H+ + Nicotinamide adenine dinucleotide - reduced | cytosol | 1.1.1.35 | WP_019895749.1 | -

Genes: WP_019895639.1, WP_019896005.1, WP_019896378.1, WP_028485360.1, WP_019894727.1, WP_019895155.1, WP_019895711.1, WP_019895715.1, WP_019895749.1, WP_019896395.1, WP_019895716.1, WP_019895714.1, WP_019895712.1